Organism: Physcomitrium patens
Source: MapMan bin assignment (MapMan store resource 542)

Genes assigned to this bin (3):
- pp3c10_5620v3.1
- pp3c1_22690v3.1
- pp3c2_16830v3.1

MapMan bin: RNA processing > RNA homeostasis > mRNA deadenylation-dependent decay > mRNA decapping complex > hydrolase component DCP2
Identifier: 16.4.3.2.2
Parent bin: RNA processing > RNA homeostasis > mRNA deadenylation-dependent decay > mRNA decapping complex
